Path2Models BMID000000140306: Styrene degradation
Organism: Paenibacillus terrae (strain HPL-003)
2 reactions and 1 gene.
The model assigns no subsystems; reactions are grouped by the KEGG pathway of their KEGG reaction, so a group may be only a fragment of its pathway. Arrows are two-way because the pipeline did not curate directions.

reaction | equation | compartment | EC | gene rule | PMID
MNXR706_i: 2-phenylacetamide amidohydrolase | H(+) + H2O + 2-phenylacetamide ⇌ H(+) + NH4(+) + phenylacetate | intracellular | 3.5.1.4 | HPL003_22105 | -
MNXR55043_i: R05551 | H2O + acrylamide ⇌ acrylate + NH4(+) | intracellular | 3.5.1.4, 3.5.1.49 | HPL003_22105 | -